Lipid A biosynthesis in Geotalea uraniireducens Rf4

Genome GCF_000016745.1 (Thermodesulfobacteriota); 9 of 9 orthologous groups present.

- LpxA, Acyl-[acyl carrier protein]--UDP-N-acetylglucosamine O-acyltransferase (COG1043; EC 2.3.1.129): GURA_RS16445 (WP_011940057.1, 258 aa)
  a (3R)-hydroxyacyl-[ACP] + UDP-N-acetyl-alpha-D-glucosamine = a UDP-3-O-[(3R)-3-hydroxyacyl]-N-acetyl-alpha-D-glucosamine + holo-[ACP]
- LpxC, UDP-3-O-acyl-N-acetylglucosamine deacetylase (COG0774; EC 3.5.1.108): GURA_RS07060 (WP_011938304.1, 307 aa), GURA_RS15030 (WP_011939794.1, 275 aa)
  a UDP-3-O-[(3R)-3-hydroxyacyl]-N-acetyl-alpha-D-glucosamine + H2O = a UDP-3-O-[(3R)-3-hydroxyacyl]-alpha-D-glucosamine + acetate
- LpxD, UDP-3-O-[3-hydroxymyristoyl] glucosamine N-acyltransferase (COG1044; EC 2.3.1.191): GURA_RS11975 (WP_011939228.1, 242 aa), GURA_RS15780 (WP_011939933.1, 337 aa), GURA_RS16455 (WP_011940059.1, 348 aa)
  a UDP-3-O-[(3R)-3-hydroxyacyl]-alpha-D-glucosamine + a (3R)-hydroxyacyl-[ACP] = a UDP-2-N,3-O-bis[(3R)-3-hydroxyacyl]-alpha-D-glucosamine + holo-[ACP] + H(+)
- LpxB, Lipid A disaccharide synthetase (COG0763; EC 2.4.1.182): GURA_RS16440 (WP_011940056.1, 372 aa)
  a lipid X + a UDP-2-N,3-O-bis[(3R)-3-hydroxyacyl]-alpha-D-glucosamine = a lipid A disaccharide + UDP + H(+)
- LpxK, Tetraacyldisaccharide-1-P 4'-kinase (Lipid A 4'-kinase) (COG1663; EC 2.7.1.130): GURA_RS16420 (WP_011940052.1, 360 aa)
  a lipid A disaccharide + ATP = a lipid IVA + ADP + H(+)
- KdsA, 3-deoxy-D-manno-octulosonic acid (KDO) 8-phosphate synthase (COG2877; EC 2.5.1.55): GURA_RS15155 (WP_011939819.1, 272 aa)
  D-arabinose 5-phosphate + phosphoenolpyruvate + H2O = 3-deoxy-alpha-D-manno-2-octulosonate-8-phosphate + phosphate
- KdsB, CMP-2-keto-3-deoxyoctulosonic acid synthetase (COG1212; EC 2.7.7.38): GURA_RS15165 (WP_011939821.1, 251 aa)
  3-deoxy-alpha-D-manno-oct-2-ulosonate + CTP = CMP-3-deoxy-beta-D-manno-octulosonate + diphosphate
- KdtA, 3-deoxy-D-manno-octulosonic-acid transferase (COG1519; EC 2.4.99.12;EC 2.4.99.13): GURA_RS16425 (WP_041245516.1, 445 aa)
  a lipid IVA + CMP-3-deoxy-beta-D-manno-octulosonate = an alpha-Kdo-(2->6)-lipid IVA + CMP + H(+); an alpha-Kdo-(2->6)-lipid IVA + CMP-3-deoxy-beta-D-manno-octulosonate = an alpha-Kdo-(2->4)-alpha-Kdo-(2->6)-lipid IVA + CMP + H(+)
- LpxP, Palmitoleoyl-ACP: Kdo2-lipid-IV acyltransferase (COG1560; EC 2.3.1.242): GURA_RS16430 (WP_011940054.1, 318 aa), GURA_RS18415 (WP_011940422.1, 300 aa)
  (9Z)-hexadecenoyl-[ACP] + alpha-Kdo-(2->4)-alpha-Kdo-(2->6)-lipid IVA (E. coli) = (9Z)-hexadecenoyl-(Kdo)2-lipid IVA (E. coli) + holo-[ACP]
